# Lipid metabolism > glycerolipid biosynthesis > phosphatidate > plastidial phosphatidate biosynthesis

Organism: Populus trichocarpa
Source: MapMan bin assignment (PLAZA 5.0)

Lipid metabolism > glycerolipid biosynthesis > phosphatidate > plastidial phosphatidate biosynthesis > dihydroxyacetone phosphate reductase (SFD1) (1):
- LOC7494387 (glycerol-3-phosphate dehydrogenase [NAD(+)] 2, chloroplastic)

Lipid metabolism > glycerolipid biosynthesis > phosphatidate > plastidial phosphatidate biosynthesis > glycerol-3-phosphate acyltransferase (ATS1) (1):
LOC18094119

Lipid metabolism > glycerolipid biosynthesis > phosphatidate > plastidial phosphatidate biosynthesis > lysophosphatidate acyltransferase (ATS2) (1):
LOC7465964

Identifier: 5.2.1.1
Parent bin: Lipid metabolism > glycerolipid biosynthesis > phosphatidate
Child terms with annotated genes: Lipid metabolism > glycerolipid biosynthesis > phosphatidate > plastidial phosphatidate biosynthesis > dihydroxyacetone phosphate reductase (SFD1) (1); Lipid metabolism > glycerolipid biosynthesis > phosphatidate > plastidial phosphatidate biosynthesis > glycerol-3-phosphate acyltransferase (ATS1) (1); Lipid metabolism > glycerolipid biosynthesis > phosphatidate > plastidial phosphatidate biosynthesis > lysophosphatidate acyltransferase (ATS2) (1)
